Phospholipid metabolism in Parasphingorhabdus halotolerans

Class: Lipid metabolism. Proteins placed by automatic annotation (unreviewed entries).

Member: acyl phosphate:glycerol-3-phosphate acyltransferase (EC 2.3.1.275). Genes: plsY (HF685_02400, A0A6H2DK23)
  an acyl phosphate + sn-glycerol 3-phosphate = a 1-acyl-sn-glycero-3-phosphate + phosphate [RHEA:34075]
Member: phosphate acyltransferase (EC 2.3.1.274). Genes: plsX (HF685_09085, A0A6H2DP27)
  a fatty acyl-[ACP] + phosphate = an acyl phosphate + holo-[ACP] [RHEA:42292]
